Organism: Oleiagrimonas citrea. Proteins placed by automatic annotation (unreviewed entries).

Sub-pathway: ppGpp from GDP
Step 1 of 1: guanosine-3',5'-bis(diphosphate) 3'-diphosphatase (EC 3.1.7.2). Genes: HF690_10600 (A0A846ZN57)
  guanosine 3',5'-bis(diphosphate) + H2O = GDP + diphosphate + H(+) [RHEA:14253]

Pathway: ppGpp biosynthesis (purine metabolism) in Oleiagrimonas citrea.
